A KEGG organism pathway
Organism: Acinetobacter larvae (Prokaryotes > Bacteria > other Gammaproteobacteria > Acinetobacter)
Derived from the reference map by orthology, which does not show that the pathway is active here.

Reactions
- L-Alanine <=> D-Alanine (R00401, EC 5.1.1.1). Catalysed by alanine racemase: BFG52_10450.
- D-Alanine => D-Alanyl-D-alanine. ATP + 2 D-Alanine <=> ADP + Orthophosphate + D-Alanyl-D-alanine (R01150, EC 6.3.2.4). Catalysed by D-alanine-D-alanine ligase: BFG52_14370, BFG52_15750.
- L-Aspartate <=> D-Aspartate (R00491, EC 5.1.1.13). Catalysed by aspartate racemase: BFG52_04290.
- D-Glutamine => D-Glutamate. D-Glutamine + H2O <=> D-Glutamate + Ammonia (R01579, EC 3.5.1.38). Catalysed by glutamin-(asparagin-)ase: BFG52_08885.
- D-Glutamate => UDP-N-acetylmuramoyl-L-alanyl-D-glutamate. ATP + UDP-N-acetylmuramoyl-L-alanine + D-Glutamate <=> ADP + Orthophosphate + UDP-N-acetylmuramoyl-L-alanyl-D-glutamate (R02783, EC 6.3.2.9). Catalysed by UDP-N-acetylmuramoylalanine--D-glutamate ligase: murD (BFG52_15205).
- L-Glutamate <=> D-Glutamate (R00260, EC 5.1.1.3). Catalysed by glutamate racemase: BFG52_01830.
- D-Serine <=> Pyruvate. D-Serine <=> Pyruvate + Ammonia (R00221, EC 4.3.1.18). Catalysed by D-serine dehydratase: BFG52_08520.
- D-Phenylalanine => Phenylpyruvate. D-Phenylalanine + H2O + Quinone <=> Phenylpyruvate + Ammonia + Hydroquinone (R01374, EC 1.4.5.1). Catalysed by D-amino-acid dehydrogenase: BFG52_00755, BFG52_03635, BFG52_06915.
- LL-2,6-Diaminoheptanedioate <=> meso-2,6-Diaminoheptanedioate (R02735, EC 5.1.1.7). Catalysed by diaminopimelate epimerase: BFG52_12105.
- meso-2,6-Diaminoheptanedioate => L-Lysine. meso-2,6-Diaminoheptanedioate <=> L-Lysine + CO2 (R00451, EC 4.1.1.20). Catalysed by diaminopimelate decarboxylase: BFG52_12110.

This pathway is D-Amino acid metabolism - Acinetobacter larvae.
KEGG pathway ala00470
Class: Metabolism > Metabolism of other amino acids
